Gluconeogenesis in methanogenic archaeon ISO4-H5

Genome GCA_001560915.1 (Thermoplasmatota); 2 of 6 orthologous groups present.

- PpsA, Phosphoenolpyruvate synthase/pyruvate phosphate dikinase (COG0574; EC 2.7.9.1;EC 2.7.9.2): AR505_0427 (AMH94148.1, 773 aa), AR505_1104 (AMH94822.1, 872 aa)
- SuhB, Archaeal fructose-1,6-bisphosphatase (COG0483; EC 3.1.3.11): AR505_0085 (AMH93807.1, 273 aa), AR505_0097 (AMH93819.1, 264 aa), AR505_0121 (AMH93843.1, 537 aa)
Not found in this genome: PckA (COG1866), PckG (COG1274), Fbp (COG0158), FbpC (COG3855)
